Streptomycin biosynthesis - Lacimicrobium alkaliphilum
KEGG pathway lal00521
Organism: Lacimicrobium alkaliphilum (Prokaryotes > Bacteria > other Gammaproteobacteria > Lacimicrobium)
Genes are placed on KEGG's reference pathway by orthology. The organism may not use every step.
Class: Metabolism > Biosynthesis of other secondary metabolites

Streptomycin is an aminocyclitol-aminoglycoside antibiotic produced by Streptomyces griseus. Streptomycin consists of aminocyclitol (streptidine), 6-deoxyhexose (streptose), and N-methyl-L-glucosamine moieties, which are formed by independent biosynthetic pathways. All of the moieties are derived from D-glucose. The streptidine moiety is synthesized via myo-inositol, which is then oxidized at C-1 and transaminated to give scyllo-inosamine. After phosphorylation, the compound is transamidinated by arginine. The same procedure is repeated at the C-3 position. The streptose moiety is made from D-glucose via a dTDP-glucose pathway. The exact biosynthetic route for the N-methyl-L-glucosamine moiety is unknown, though the biosynthetic gene cluster have been proposed.

dTDP-L-Rha biosynthesis, Glc-1P => dTDP-L-Rha (module M00793, partly present):
(1) D-Glucose 1-phosphate => dTDP-glucose. dTTP + D-Glucose 1-phosphate <=> Diphosphate + dTDP-glucose (R02328, EC 2.7.7.24). Catalysed by glucose-1-phosphate thymidylyltransferase: AT746_14045, AT746_12800.
(2) dTDP-glucose => dTDP-4-oxo-6-deoxy-D-glucose. dTDP-glucose <=> dTDP-4-oxo-6-deoxy-D-glucose + H2O (R06513, EC 4.2.1.46). Catalysed by dTDP-glucose 4,6-dehydratase: AT746_14030, AT746_12795.
(3) dTDP-4-oxo-6-deoxy-D-glucose <=> dTDP-4-dehydro-beta-L-rhamnose (R06514, EC 5.1.3.13). Catalysed by dTDP-4-dehydrorhamnose 3,5-epimerase: AT746_14040.
(4) dTDP-4-dehydro-beta-L-rhamnose => dTDP-L-rhamnose. Reaction R02777. No gene is listed for this step.

Further reactions:
* D-Glucose 1-phosphate <=> D-Glucose 6-phosphate (R08639, EC 5.4.2.2). Catalysed by phosphoglucomutase: AT746_10410.
* 1D-myo-Inositol 3-phosphate => myo-Inositol. 1D-myo-Inositol 3-phosphate + H2O <=> myo-Inositol + Orthophosphate (R01187, EC 3.1.3.25). Catalysed by myo-inositol-1(or 4)-monophosphatase: AT746_14530, AT746_04395.
* myo-Inositol => 2,4,6/3,5-Pentahydroxycyclohexanone. myo-Inositol + NAD+ <=> 2,4,6/3,5-Pentahydroxycyclohexanone + NADH + H+ (R01183, EC 1.1.1.18). Catalysed by myo-inositol 2-dehydrogenase / D-chiro-inositol 1-dehydrogenase: AT746_04365.
* D-Glucose => D-Glucose 6-phosphate. ATP + D-Glucose <=> ADP + D-Glucose 6-phosphate (R00299, EC 2.7.1.2). Catalysed by glucokinase: glk (AT746_07990).
